(S)-3-hydroxy-3-methylglutaryl-CoA degradation in Legionella wadsworthii

Class: Metabolic intermediate metabolism. Proteins placed by automatic annotation (unreviewed entries).

Sub-pathway: acetoacetate from (S)-3-hydroxy-3-methylglutaryl-CoA
Step 1 of 1: hydroxymethylglutaryl-CoA lyase (EC 4.1.3.4). Genes: mvaB (NCTC11532_01097, A0A378LRB9)
  (3S)-3-hydroxy-3-methylglutaryl-CoA = acetoacetate + acetyl-CoA [RHEA:24404]
